Photosynthesis > photophosphorylation > chlororespiration > NADH dehydrogenase-like (NDH) complex > assembly and maintenance > Cpn60 chaperonin heterodimer
Cucumis sativus L., MapMan bin assignment (PLAZA 5.0)

Identifier: 1.1.8.1.6.2
Parent bin: Photosynthesis > photophosphorylation > chlororespiration > NADH dehydrogenase-like (NDH) complex > assembly and maintenance
Child terms with annotated genes: Photosynthesis > photophosphorylation > chlororespiration > NADH dehydrogenase-like (NDH) complex > assembly and maintenance > Cpn60 chaperonin heterodimer > subunit alpha (2); Photosynthesis > photophosphorylation > chlororespiration > NADH dehydrogenase-like (NDH) complex > assembly and maintenance > Cpn60 chaperonin heterodimer > subunit beta (2)

Photosynthesis > photophosphorylation > chlororespiration > NADH dehydrogenase-like (NDH) complex > assembly and maintenance > Cpn60 chaperonin heterodimer > subunit alpha (2):
CsaV3_1G046240 CsaV3_6G014140

Photosynthesis > photophosphorylation > chlororespiration > NADH dehydrogenase-like (NDH) complex > assembly and maintenance > Cpn60 chaperonin heterodimer > subunit beta (2):
CsaV3_1G041580 CsaV3_5G033630
